MapMan bin: Lipid metabolism > fatty acid biosynthesis > endoplasmic reticulum-localized fatty acid elongase (FAE) system > fatty acid elongation complex > condensing enzyme activities > condensing enzyme (ELO)
Species: Oryza brachyantha
Database: MapMan bin assignment (PLAZA 5.0)
Identifier: 5.1.6.1.4.2
Parent bin: Lipid metabolism > fatty acid biosynthesis > endoplasmic reticulum-localized fatty acid elongase (FAE) system > fatty acid elongation complex > condensing enzyme activities

Genes assigned to this bin (1):
- OB03G37990
